Glyoxylate cycle in Nitrospirillum iridis

Class: Carbohydrate metabolism. Proteins placed by automatic annotation (unreviewed entries).

Sub-pathway: (S)-malate from isocitrate
Step 2 of 2: malate synthase (EC 2.3.3.9). Genes: glcB (FHS74_001252, A0A7X0EBI4)
  glyoxylate + acetyl-CoA + H2O = (S)-malate + CoA + H(+) [RHEA:18181]
